Fatty acid degradation - Chlamydomonas reinhardtii
KEGG pathway cre00071
Organism: Chlamydomonas reinhardtii (Eukaryotes > Plants > Green algae > Chlorophyceae)
Projected from a reference pathway through KEGG orthologs, so not all of it need apply to this organism.
Class: Metabolism > Lipid metabolism

beta-Oxidation (module M00087, complete in this genome)
1. Palmitoyl-CoA => trans-Hexadec-2-enoyl-CoA. Palmitoyl-CoA + FAD <=> trans-Hexadec-2-enoyl-CoA + FADH2 (R01279, EC 1.3.3.6, 1.3.8.7). Catalysed by acyl-CoA oxidase: CHLRE_05g232002v5, CHLRE_11g467350v5, CHLRE_16g687350v5, CHLRE_16g689050v5, CHLRE_16g695100v5; acyl-CoA dehydrogenase: CHLRE_16g675850v5.
2. trans-Hexadec-2-enoyl-CoA <=> (S)-3-Hydroxyhexadecanoyl-CoA. (S)-3-Hydroxyhexadecanoyl-CoA <=> trans-Hexadec-2-enoyl-CoA + H2O (R04738, EC 4.2.1.17). Catalysed by enoyl-CoA hydratase/3-hydroxyacyl-CoA dehydrogenase: CHLRE_16g695050v5.
3. (S)-3-Hydroxyhexadecanoyl-CoA <=> 3-Oxopalmitoyl-CoA. (S)-3-Hydroxyhexadecanoyl-CoA + NAD+ <=> 3-Oxopalmitoyl-CoA + NADH + H+ (R04737, EC 1.1.1.211, 1.1.1.35). Catalysed by enoyl-CoA hydratase/3-hydroxyacyl-CoA dehydrogenase: CHLRE_16g695050v5.
4. 3-Oxopalmitoyl-CoA <=> Tetradecanoyl-CoA + Acetyl-CoA. Tetradecanoyl-CoA + Acetyl-CoA <=> CoA + 3-Oxopalmitoyl-CoA (R03991, EC 2.3.1.16). Catalysed by acetyl-CoA acyltransferase 1: CHLRE_17g723650v5.
5. Tetradecanoyl-CoA => trans-Tetradec-2-enoyl-CoA. Tetradecanoyl-CoA + FAD <=> trans-Tetradec-2-enoyl-CoA + FADH2 (R03990, EC 1.3.3.6, 1.3.8.7). Catalysed by acyl-CoA oxidase: CHLRE_05g232002v5, CHLRE_11g467350v5, CHLRE_16g687350v5, CHLRE_16g689050v5, CHLRE_16g695100v5; acyl-CoA dehydrogenase: CHLRE_16g675850v5.
6. trans-Tetradec-2-enoyl-CoA <=> (S)-3-Hydroxytetradecanoyl-CoA. (S)-3-Hydroxytetradecanoyl-CoA <=> trans-Tetradec-2-enoyl-CoA + H2O (R04740, EC 4.2.1.17). Catalysed by enoyl-CoA hydratase/3-hydroxyacyl-CoA dehydrogenase: CHLRE_16g695050v5.
7. (S)-3-Hydroxytetradecanoyl-CoA <=> 3-Oxotetradecanoyl-CoA. (S)-3-Hydroxytetradecanoyl-CoA + NAD+ <=> 3-Oxotetradecanoyl-CoA + NADH (R04739, EC 1.1.1.211, 1.1.1.35). Catalysed by enoyl-CoA hydratase/3-hydroxyacyl-CoA dehydrogenase: CHLRE_16g695050v5.
8. 3-Oxotetradecanoyl-CoA <=> Lauroyl-CoA + Acetyl-CoA. Lauroyl-CoA + Acetyl-CoA <=> CoA + 3-Oxotetradecanoyl-CoA (R03858, EC 2.3.1.16). Catalysed by acetyl-CoA acyltransferase 1: CHLRE_17g723650v5.
9. Lauroyl-CoA => 2-trans-Dodecenoyl-CoA. Lauroyl-CoA + FAD <=> 2-trans-Dodecenoyl-CoA + FADH2 (R03857, EC 1.3.3.6, 1.3.8.7). Catalysed by acyl-CoA oxidase: CHLRE_05g232002v5, CHLRE_11g467350v5, CHLRE_16g687350v5, CHLRE_16g689050v5, CHLRE_16g695100v5; acyl-CoA dehydrogenase: CHLRE_16g675850v5.
10. 2-trans-Dodecenoyl-CoA <=> (S)-3-Hydroxydodecanoyl-CoA. (S)-3-Hydroxydodecanoyl-CoA <=> 2-trans-Dodecenoyl-CoA + H2O (R04170, EC 4.2.1.17). Catalysed by enoyl-CoA hydratase/3-hydroxyacyl-CoA dehydrogenase: CHLRE_16g695050v5.
11. (S)-3-Hydroxydodecanoyl-CoA <=> 3-Oxododecanoyl-CoA. (S)-3-Hydroxydodecanoyl-CoA + NAD+ <=> 3-Oxododecanoyl-CoA + NADH + H+ (R04741, EC 1.1.1.211, 1.1.1.35). Catalysed by enoyl-CoA hydratase/3-hydroxyacyl-CoA dehydrogenase: CHLRE_16g695050v5.
12. 3-Oxododecanoyl-CoA <=> Decanoyl-CoA + Acetyl-CoA. Decanoyl-CoA + Acetyl-CoA <=> CoA + 3-Oxododecanoyl-CoA (R04742, EC 2.3.1.16). Catalysed by acetyl-CoA acyltransferase 1: CHLRE_17g723650v5.
13. Decanoyl-CoA => trans-Dec-2-enoyl-CoA. Decanoyl-CoA + FAD <=> trans-Dec-2-enoyl-CoA + FADH2 (R04754, EC 1.3.3.6, 1.3.8.7). Catalysed by acyl-CoA oxidase: CHLRE_05g232002v5, CHLRE_11g467350v5, CHLRE_16g687350v5, CHLRE_16g689050v5, CHLRE_16g695100v5; acyl-CoA dehydrogenase: CHLRE_16g675850v5.
14. trans-Dec-2-enoyl-CoA <=> (S)-Hydroxydecanoyl-CoA. (S)-Hydroxydecanoyl-CoA <=> trans-Dec-2-enoyl-CoA + H2O (R04744, EC 4.2.1.17). Catalysed by enoyl-CoA hydratase/3-hydroxyacyl-CoA dehydrogenase: CHLRE_16g695050v5.
15. (S)-Hydroxydecanoyl-CoA <=> 3-Oxodecanoyl-CoA. (S)-Hydroxydecanoyl-CoA + NAD+ <=> 3-Oxodecanoyl-CoA + NADH + H+ (R04743, EC 1.1.1.211, 1.1.1.35). Catalysed by enoyl-CoA hydratase/3-hydroxyacyl-CoA dehydrogenase: CHLRE_16g695050v5.
16. 3-Oxodecanoyl-CoA <=> Octanoyl-CoA + Acetyl-CoA. Octanoyl-CoA + Acetyl-CoA <=> CoA + 3-Oxodecanoyl-CoA (R03778, EC 2.3.1.16). Catalysed by acetyl-CoA acyltransferase 1: CHLRE_17g723650v5.
17. Octanoyl-CoA => trans-Oct-2-enoyl-CoA. Octanoyl-CoA + FAD <=> trans-Oct-2-enoyl-CoA + FADH2 (R03777, EC 1.3.3.6, 1.3.8.7). Catalysed by acyl-CoA oxidase: CHLRE_05g232002v5, CHLRE_11g467350v5, CHLRE_16g687350v5, CHLRE_16g689050v5, CHLRE_16g695100v5; acyl-CoA dehydrogenase: CHLRE_16g675850v5.
18. trans-Oct-2-enoyl-CoA <=> (S)-3-Hydroxyoctanoyl-CoA. (S)-3-Hydroxyoctanoyl-CoA <=> trans-Oct-2-enoyl-CoA + H2O (R04746, EC 4.2.1.17). Catalysed by enoyl-CoA hydratase/3-hydroxyacyl-CoA dehydrogenase: CHLRE_16g695050v5.
19. (S)-3-Hydroxyoctanoyl-CoA <=> 3-Oxooctanoyl-CoA. (S)-3-Hydroxyoctanoyl-CoA + NAD+ <=> 3-Oxooctanoyl-CoA + NADH + H+ (R04745, EC 1.1.1.211, 1.1.1.35). Catalysed by enoyl-CoA hydratase/3-hydroxyacyl-CoA dehydrogenase: CHLRE_16g695050v5.
20. 3-Oxooctanoyl-CoA <=> Hexanoyl-CoA + Acetyl-CoA. Hexanoyl-CoA + Acetyl-CoA <=> CoA + 3-Oxooctanoyl-CoA (R04747, EC 2.3.1.16). Catalysed by acetyl-CoA acyltransferase 1: CHLRE_17g723650v5.
21. Hexanoyl-CoA => trans-Hex-2-enoyl-CoA. Hexanoyl-CoA + FAD <=> trans-Hex-2-enoyl-CoA + FADH2 (R04751, EC 1.3.3.6, 1.3.8.7). Catalysed by acyl-CoA oxidase: CHLRE_05g232002v5, CHLRE_11g467350v5, CHLRE_16g687350v5, CHLRE_16g689050v5, CHLRE_16g695100v5; acyl-CoA dehydrogenase: CHLRE_16g675850v5.
22. trans-Hex-2-enoyl-CoA <=> (S)-Hydroxyhexanoyl-CoA. (S)-Hydroxyhexanoyl-CoA <=> trans-Hex-2-enoyl-CoA + H2O (R04749, EC 4.2.1.17). Catalysed by enoyl-CoA hydratase/3-hydroxyacyl-CoA dehydrogenase: CHLRE_16g695050v5.
23. (S)-Hydroxyhexanoyl-CoA <=> 3-Oxohexanoyl-CoA. (S)-Hydroxyhexanoyl-CoA + NAD+ <=> 3-Oxohexanoyl-CoA + NADH + H+ (R04748, EC 1.1.1.211, 1.1.1.35). Catalysed by enoyl-CoA hydratase/3-hydroxyacyl-CoA dehydrogenase: CHLRE_16g695050v5.
24. 3-Oxohexanoyl-CoA <=> Butanoyl-CoA + Acetyl-CoA. Acetyl-CoA + Butanoyl-CoA <=> CoA + 3-Oxohexanoyl-CoA (R01177, EC 2.3.1.16, 2.3.1.9). Catalysed by acetyl-CoA C-acetyltransferase: CHLRE_02g146050v5; acetyl-CoA acyltransferase 1: CHLRE_17g723650v5.
25. Butanoyl-CoA => Crotonoyl-CoA. Butanoyl-CoA + FAD <=> FADH2 + Crotonoyl-CoA (R01175, EC 1.3.3.6, 1.3.8.7). Catalysed by acyl-CoA oxidase: CHLRE_05g232002v5, CHLRE_11g467350v5, CHLRE_16g687350v5, CHLRE_16g689050v5, CHLRE_16g695100v5; acyl-CoA dehydrogenase: CHLRE_16g675850v5.
26. Crotonoyl-CoA <=> (S)-3-Hydroxybutanoyl-CoA. (S)-3-Hydroxybutanoyl-CoA <=> Crotonoyl-CoA + H2O (R03026, EC 4.2.1.17). Catalysed by enoyl-CoA hydratase/3-hydroxyacyl-CoA dehydrogenase: CHLRE_16g695050v5.
27. (S)-3-Hydroxybutanoyl-CoA <=> Acetoacetyl-CoA. (S)-3-Hydroxybutanoyl-CoA + NAD+ <=> Acetoacetyl-CoA + NADH + H+ (R01975, EC 1.1.1.35). Catalysed by enoyl-CoA hydratase/3-hydroxyacyl-CoA dehydrogenase: CHLRE_16g695050v5.
28. Acetoacetyl-CoA <=> Acetyl-CoA. 2 Acetyl-CoA <=> CoA + Acetoacetyl-CoA (R00238, EC 2.3.1.16, 2.3.1.9). Catalysed by acetyl-CoA C-acetyltransferase: CHLRE_02g146050v5; acetyl-CoA acyltransferase 1: CHLRE_17g723650v5.

Further reactions
- Hexadecanoic acid <=> Palmitoyl-CoA. ATP + Hexadecanoic acid + CoA <=> AMP + Palmitoyl-CoA + Diphosphate (R01280, EC 6.2.1.3). Catalysed by long-chain-fatty-acid---CoA ligase: CHLRE_03g182050v5, CHLRE_06g299800v5, CHLRE_12g507400v5, CHLRE_13g566650v5.
- cis,cis-3,6-Dodecadienoyl-CoA <=> trans,cis-Lauro-2,6-dienoyl-CoA (R04756, EC 5.3.3.8). Catalysed by Delta3-Delta2-enoyl-CoA isomerase: CHLRE_03g190850v5.
- Primary alcohol <=> Aldehyde. Primary alcohol + NAD+ <=> Aldehyde + NADH + H+ (R00623, EC 1.1.1.1). Catalysed by S-(hydroxymethyl)glutathione dehydrogenase / alcohol dehydrogenase: CHLRE_12g543350v5, CHLRE_12g543400v5.
- Aldehyde <=> Fatty acid. Aldehyde + NAD+ + H2O <=> Fatty acid + NADH + H+ (R00631, EC 1.2.1.3). Catalysed by aldehyde dehydrogenase (NAD+): CHLRE_12g500150v5.

Compounds on the reference map, across all species
CoA; Acetyl-CoA; Aldehyde; Butanoyl-CoA; Palmitoyl-CoA; Fatty acid; Primary alcohol; Acyl-carrier protein; Hexadecanoic acid; Acetoacetyl-CoA; Reduced rubredoxin; Oxidized rubredoxin; Glutarate; Hexadecanal; Glutaryl-CoA; Long-chain fatty acid; 1-Hexadecanol; Crotonoyl-CoA; (S)-3-Hydroxybutanoyl-CoA; Alkane; Lauroyl-CoA; Octanoyl-CoA; Tetradecanoyl-CoA; L-Palmitoylcarnitine; 2-trans-Dodecenoyl-CoA; omega-Hydroxy fatty acid; (R)-3-Hydroxybutanoyl-CoA; alpha-Hydroxy fatty acid; (S)-3-Hydroxyhexadecanoyl-CoA; 3-Oxopalmitoyl-CoA; (S)-3-Hydroxytetradecanoyl-CoA; 3-Oxotetradecanoyl-CoA; (S)-3-Hydroxydodecanoyl-CoA; 3-Oxododecanoyl-CoA; (S)-Hydroxydecanoyl-CoA; 3-Oxodecanoyl-CoA; (S)-3-Hydroxyoctanoyl-CoA; 3-Oxooctanoyl-CoA; (S)-Hydroxyhexanoyl-CoA; 3-Oxohexanoyl-CoA; Hexanoyl-CoA; trans-Hex-2-enoyl-CoA; trans-Hexadec-2-enoyl-CoA; trans-Tetradec-2-enoyl-CoA; Decanoyl-CoA; trans-Dec-2-enoyl-CoA; trans-Oct-2-enoyl-CoA; trans,cis-Lauro-2,6-dienoyl-CoA; cis,cis-3,6-Dodecadienoyl-CoA; Long-chain acyl-[acyl-carrier protein]

Modules complete in this genome
- beta-Oxidation, acyl-CoA synthesis (M00086)
- beta-Oxidation (M00087)

Related pathways
- Citrate cycle (TCA cycle); Fatty acid biosynthesis; Fatty acid elongation; Glycerolipid metabolism; Glyoxylate and dicarboxylate metabolism; Butanoate metabolism

References
- Parekh VR et al. N-Alkane oxidation enzymes of a pseudomonad. Appl Environ Microbiol 33:881-4 (1977) PMID:869535
